A KEGG organism pathway
Organism: Lactobacillus crispatus (Prokaryotes > Bacteria > Bacilli > Lactobacillus)
Projected from a reference pathway through KEGG orthologs, so not all of it need apply to this organism.

Genes:
* secY (LCRIS_00318): Preprotein translocase secY subunit [K03076]
* secE (LCRIS_00357): Preprotein translocase, SecE subunit [K03073]
* secG (LCRIS_00448): Preprotein translocase [K03075]
* yajC (LCRIS_00409): Protein translocase subunit yajC [K03210]
* yidC (LCRIS_01494): Preprotein translocase subunit YidC [K03217]
* spoIIIJ (LCRIS_02022): Stage III sporulation protein J [K03217]
* secA (LCRIS_00682): Protein translocase subunit secA [K03070; EC 7.4.2.8]
* ffh (LCRIS_01302): Signal recognition particle protein Ffh [K03106; EC 3.6.5.4]
* ftsY (LCRIS_01308): Cell division protein, signal recognition particle (Docking protein) FtsY [K03110]
* lepB1 (LCRIS_01184): Signal peptidase I [K03100; EC 3.4.21.89]
* lepB2 (LCRIS_01953): Signal peptidase I [K03100; EC 3.4.21.89]
* lspA (LCRIS_01128): Lipoprotein signal peptidase [K03101; EC 3.4.23.36]

The pathway described above: Protein export - Lactobacillus crispatus
KEGG pathway lcr03060
Class: Genetic Information Processing > Folding, sorting and degradation
